Gluconeogenesis in Streptomyces monashensis

Class: Carbohydrate biosynthesis. Proteins placed by automatic annotation (unreviewed entries).

Member: phosphoenolpyruvate carboxykinase (GTP) (EC 4.1.1.32). Genes: pckG (BIV23_14890, A0A1S2QGA2)
  oxaloacetate + GTP = phosphoenolpyruvate + GDP + CO2 [RHEA:10388]
Member: fructose-bisphosphatase (EC 3.1.3.11). Genes: BIV23_15180 (A0A1S2QGE8)
  beta-D-fructose 1,6-bisphosphate + H2O = beta-D-fructose 6-phosphate + phosphate [RHEA:11064]
Member: glucose-6-phosphate isomerase (EC 5.3.1.9). Genes: pgi (BIV23_38015, A0A1S2PH99), pgi (BIV23_16120, A0A1S2QFX6)
  alpha-D-glucose 6-phosphate = beta-D-fructose 6-phosphate [RHEA:11816]
Member: triose-phosphate isomerase (EC 5.3.1.1). Genes: tpiA (BIV23_16105, A0A1S2QER9)
  D-glyceraldehyde 3-phosphate = dihydroxyacetone phosphate [RHEA:18585]
